DNA replication in Pseudomethylobacillus aquaticus

Class: Genetic information processing. Proteins placed by automatic annotation (unreviewed entries).

Member: ribonucleoside-diphosphate reductase (EC 1.17.4.1). Genes: ED236_04385 (A0A3N0V2B3), ED236_04380 (A0A3N0V2M0)
  a 2'-deoxyribonucleoside 5'-diphosphate + [thioredoxin]-disulfide + H2O = a ribonucleoside 5'-diphosphate + [thioredoxin]-dithiol [RHEA:23252]
